Organism: Penicillium brasilianum. Proteins placed by automatic annotation (unreviewed entries).

Sub-pathway: xanthine from guanine
Step 1 of 1: guanine deaminase (EC 3.5.4.3). Genes: PMG11_00012 (A0A0F7TDT1)
  guanine + H2O + H(+) = xanthine + NH4(+) [RHEA:14665]

Pathway: guanine degradation (purine metabolism) in Penicillium brasilianum.
